# Pinene, camphor and geraniol degradation - Streptomyces griseus
KEGG pathway sgr00907
Organism: Streptomyces griseus (Prokaryotes > Bacteria > Actinomycetota > Streptomyces)
Projected from a reference pathway through KEGG orthologs, so not all of it need apply to this organism.
Class: Metabolism > Metabolism of terpenoids and polyketides

[Reactions]
* 3-Hydroxy-3-(4-methylpent-3-en-1-yl)glutaryl-CoA => 7-Methyl-3-oxo-6-octenoyl-CoA. 3-Hydroxy-3-(4-methylpent-3-en-1-yl)glutaryl-CoA <=> 7-Methyl-3-oxo-6-octenoyl-CoA + Acetate (R08090, EC 4.1.3.4). Catalysed by hydroxymethylglutaryl-CoA lyase: SGR_4757.
* 7-Methyl-3-oxo-6-octenoyl-CoA => 5-Methylhex-4-enoyl-CoA. 7-Methyl-3-oxo-6-octenoyl-CoA + CoA <=> 5-Methylhex-4-enoyl-CoA + Acetyl-CoA (R08091, EC 2.3.1.16). Catalysed by acetyl-CoA acyltransferase: SGR_1477, SGR_5170, SGR_5204, SGR_5494.
* (2E)-5-Methylhexa-2,4-dienoyl-CoA => 3-Hydroxy-5-methylhex-4-enoyl-CoA. (2E)-5-Methylhexa-2,4-dienoyl-CoA + H2O <=> 3-Hydroxy-5-methylhex-4-enoyl-CoA (R08093, EC 4.2.1.17). Catalysed by enoyl-CoA hydratase: SGR_1219, SGR_2087; 3-hydroxyacyl-CoA dehydrogenase / enoyl-CoA hydratase / 3-hydroxybutyryl-CoA epimerase: SGR_993.
* 3-Hydroxy-5-methylhex-4-enoyl-CoA => 5-Methyl-3-oxo-4-hexenoyl-CoA. 3-Hydroxy-5-methylhex-4-enoyl-CoA + NAD+ <=> 5-Methyl-3-oxo-4-hexenoyl-CoA + NADH + H+ (R08094, EC 1.1.1.35). Catalysed by 3-hydroxyacyl-CoA dehydrogenase / enoyl-CoA hydratase / 3-hydroxybutyryl-CoA epimerase: SGR_993.
* 5-Methyl-3-oxo-4-hexenoyl-CoA => 3-Methylcrotonyl-CoA. 5-Methyl-3-oxo-4-hexenoyl-CoA + CoA <=> 3-Methylcrotonyl-CoA + Acetyl-CoA (R08095, EC 2.3.1.16). Catalysed by acetyl-CoA acyltransferase: SGR_1477, SGR_5170, SGR_5204, SGR_5494.
* cis-2-Methyl-5-isopropylhexa-2,5-dienoyl-CoA => 3-Hydroxy-2,6-dimethyl-5-methylene-heptanoyl-CoA. cis-2-Methyl-5-isopropylhexa-2,5-dienoyl-CoA + H2O <=> 3-Hydroxy-2,6-dimethyl-5-methylene-heptanoyl-CoA (R06411, EC 4.2.1.17). Catalysed by enoyl-CoA hydratase: SGR_1219, SGR_2087; 3-hydroxyacyl-CoA dehydrogenase / enoyl-CoA hydratase / 3-hydroxybutyryl-CoA epimerase: SGR_993.
* trans-2-Methyl-5-isopropylhexa-2,5-dienoyl-CoA => 3-Hydroxy-2,6-dimethyl-5-methylene-heptanoyl-CoA. trans-2-Methyl-5-isopropylhexa-2,5-dienoyl-CoA + H2O <=> 3-Hydroxy-2,6-dimethyl-5-methylene-heptanoyl-CoA (R06412, EC 4.2.1.17). Catalysed by enoyl-CoA hydratase: SGR_1219, SGR_2087; 3-hydroxyacyl-CoA dehydrogenase / enoyl-CoA hydratase / 3-hydroxybutyryl-CoA epimerase: SGR_993.
